RNA processing > ribonuclease activities > RNA-dependent RNase P complex > component RPP29/POP4
Pisum sativum, MapMan bin assignment (PLAZA 5.0)

Identifier: 16.6.3.4
Parent bin: RNA processing > ribonuclease activities > RNA-dependent RNase P complex

Genes assigned to this bin (2):
- Psat4g011240
- Psat0s769g0080
